Xylene degradation - Arthrobacter oryzae
KEGG pathway aod00622
Organism: Arthrobacter oryzae (Prokaryotes > Bacteria > Actinomycetota > Arthrobacter)
The steps and any description are KEGG's general ones. This genome's genes are matched to them by orthology.
Class: Metabolism > Xenobiotics biodegradation and metabolism

Benzoate degradation, benzoate => catechol / methylbenzoate => methylcatechol (module M00551, complete in this genome)
1) Benzoate => (1R,6S)-1,6-Dihydroxycyclohexa-2,4-diene-1-carboxylate. Benzoate + NADH + H+ + Oxygen <=> (1R,6S)-1,6-Dihydroxycyclohexa-2,4-diene-1-carboxylate + NAD+ (R05621, EC 1.14.12.10). Catalysed by benzoate/toluate 1,2-dioxygenase subunit alpha: benA (Q8Z05_21360); benzoate/toluate 1,2-dioxygenase subunit beta: benB (Q8Z05_21365); benzoate/toluate 1,2-dioxygenase reductase component: benC (Q8Z05_21370).
2) (1R,6S)-1,6-Dihydroxycyclohexa-2,4-diene-1-carboxylate => Catechol. (1R,6S)-1,6-Dihydroxycyclohexa-2,4-diene-1-carboxylate + NAD+ <=> Catechol + NADH + CO2 + H+ (R00813, EC 1.3.1.25). Catalysed by dihydroxycyclohexadiene carboxylate dehydrogenase: Q8Z05_21375.
3) New starting compound: Toluate => cis-1,2-Dihydroxy-4-methylcyclohexa-3,5-diene-1-carboxylate. Toluate + Oxygen + NADH + H+ <=> cis-1,2-Dihydroxy-4-methylcyclohexa-3,5-diene-1-carboxylate + NAD+ (R05290, EC 1.14.12.-). Catalysed by benzoate/toluate 1,2-dioxygenase subunit alpha: benA; benzoate/toluate 1,2-dioxygenase subunit beta: benB; benzoate/toluate 1,2-dioxygenase reductase component: benC.
4) cis-1,2-Dihydroxy-4-methylcyclohexa-3,5-diene-1-carboxylate => 4-Methylcatechol. cis-1,2-Dihydroxy-4-methylcyclohexa-3,5-diene-1-carboxylate + NAD+ <=> 4-Methylcatechol + CO2 + NADH + H+ (R05292, EC 1.3.1.67). Catalysed by dihydroxycyclohexadiene carboxylate dehydrogenase: Q8Z05_21375.
5) New starting compound: o-Toluate => 1,2-Dihydroxy-6-methylcyclohexa-3,5-dienecarboxylate. o-Toluate + Oxygen + NADH + H+ <=> 1,2-Dihydroxy-6-methylcyclohexa-3,5-dienecarboxylate + NAD+ (R05428, EC 1.14.12.-). Catalysed by benzoate/toluate 1,2-dioxygenase subunit alpha: benA; benzoate/toluate 1,2-dioxygenase subunit beta: benB; benzoate/toluate 1,2-dioxygenase reductase component: benC.
6) 1,2-Dihydroxy-6-methylcyclohexa-3,5-dienecarboxylate => 2,3-Dihydroxytoluene. 1,2-Dihydroxy-6-methylcyclohexa-3,5-dienecarboxylate + NAD+ <=> 2,3-Dihydroxytoluene + NADH + CO2 + H+ (R05314, EC 1.3.1.68). Catalysed by dihydroxycyclohexadiene carboxylate dehydrogenase: Q8Z05_21375.
7) New starting compound: m-Methylbenzoate => 1,6-Dihydroxy-5-methylcyclohexa-2,4-dienecarboxylate. m-Methylbenzoate + NADH + Oxygen + H+ <=> 1,6-Dihydroxy-5-methylcyclohexa-2,4-dienecarboxylate + NAD+ (R05665, EC 1.14.12.-). Catalysed by benzoate/toluate 1,2-dioxygenase subunit alpha: benA; benzoate/toluate 1,2-dioxygenase subunit beta: benB; benzoate/toluate 1,2-dioxygenase reductase component: benC.
8) 1,6-Dihydroxy-5-methylcyclohexa-2,4-dienecarboxylate => 2,3-Dihydroxytoluene. 1,6-Dihydroxy-5-methylcyclohexa-2,4-dienecarboxylate + NAD+ <=> 2,3-Dihydroxytoluene + CO2 + NADH + H+ (R05309, EC 1.3.1.-). Catalysed by dihydroxycyclohexadiene carboxylate dehydrogenase: Q8Z05_21375.

Further reactions
4-Methylbenzyl alcohol => p-Tolualdehyde. 4-Methylbenzyl alcohol + NAD+ <=> p-Tolualdehyde + NADH + H+ (R05282, EC 1.1.1.90). Catalysed by aryl-alcohol dehydrogenase: Q8Z05_16775, Q8Z05_16790.
2-Methylbenzyl alcohol => 2-Methylbenzaldehyde. 2-Methylbenzyl alcohol + NAD+ <=> 2-Methylbenzaldehyde + NADH + H+ (R05348, EC 1.1.1.90). Catalysed by aryl-alcohol dehydrogenase: Q8Z05_16775, Q8Z05_16790.
3-Methylbenzyl alcohol => 3-Methylbenzaldehyde. 3-Methylbenzyl alcohol + NAD+ <=> 3-Methylbenzaldehyde + NADH + H+ (R05347, EC 1.1.1.90). Catalysed by aryl-alcohol dehydrogenase: Q8Z05_16775, Q8Z05_16790.
Toluate => cis-1,2-Dihydroxy-4-methylcyclohexa-3,5-diene-1-carboxylate. Toluate + Oxygen + NADPH + H+ <=> cis-1,2-Dihydroxy-4-methylcyclohexa-3,5-diene-1-carboxylate + NADP+ (R05291, EC 1.14.12.-). Catalysed by benzoate/toluate 1,2-dioxygenase subunit alpha: benA; benzoate/toluate 1,2-dioxygenase subunit beta: benB; benzoate/toluate 1,2-dioxygenase reductase component: benC.
cis-1,2-Dihydroxy-4-methylcyclohexa-3,5-diene-1-carboxylate => 4-Methylcatechol. cis-1,2-Dihydroxy-4-methylcyclohexa-3,5-diene-1-carboxylate + NADP+ <=> 4-Methylcatechol + CO2 + NADPH + H+ (R05293, EC 1.3.1.67). Catalysed by dihydroxycyclohexadiene carboxylate dehydrogenase: Q8Z05_21375.

Modules complete in this genome
Benzoate degradation, benzoate => catechol / methylbenzoate => methylcatechol (M00551)
